A KEGG organism pathway
Organism: Mycolicibacterium flavescens (Prokaryotes > Bacteria > Actinomycetota > Mycolicibacterium)
Genes are placed on KEGG's reference pathway by orthology. The organism may not use every step.

[Reaction sequence 1]
Step 1: Acetyl-CoA + Oxaloacetate <=> Citrate. Citrate + CoA <=> Acetyl-CoA + H2O + Oxaloacetate (R00351, EC 2.3.3.1). Catalysed by citrate synthase: citA (NCTC10271_00738), gltA2 (NCTC10271_00741).
Step 2: Citrate <=> cis-Aconitate. Citrate <=> cis-Aconitate + H2O (R01325, EC 4.2.1.3). Catalysed by aconitate hydratase: acnA (NCTC10271_02826).
Step 3: cis-Aconitate <=> Isocitrate. Isocitrate <=> cis-Aconitate + H2O (R01900, EC 4.2.1.3). Catalysed by aconitate hydratase: acnA.
Step 4: Isocitrate => Glyoxylate. Isocitrate <=> Succinate + Glyoxylate (R00479, EC 4.1.3.1). Catalysed by isocitrate/methylisocitrate lyase: aceA (NCTC10271_04509), icl (NCTC10271_02424).
Step 5: Acetyl-CoA + Glyoxylate <=> (S)-Malate. (S)-Malate + CoA <=> Acetyl-CoA + H2O + Glyoxylate (R00472, EC 2.3.3.9). Catalysed by malate synthase: glcB (NCTC10271_02551).
Step 6: (S)-Malate <=> Oxaloacetate. (S)-Malate + NAD+ <=> Oxaloacetate + NADH + H+ (R00342, EC 1.1.1.37). Catalysed by malate dehydrogenase: mdh (NCTC10271_01256).

[Reaction sequence 2]
Step 1: Propanoyl-CoA => (S)-Methylmalonyl-CoA. ATP + Propanoyl-CoA + HCO3- <=> ADP + Orthophosphate + (S)-Methylmalonyl-CoA (R01859, EC 6.4.1.3). Catalysed by acetyl-CoA/propionyl-CoA/long-chain acyl-CoA carboxylase, biotin carboxylase, biotin carboxyl carrier protein: accC (NCTC10271_03883); acetyl-CoA/propionyl-CoA carboxylase carboxyl transferase subunit: accD5_2 (NCTC10271_01897); propionyl-CoA/long-chain acyl-CoA carboxylase carboxyl transferase subunit: accD5_3 (NCTC10271_03878); acyl-CoA carboxylase epsilon subunit: NCTC10271_03879.
Step 2: (S)-Methylmalonyl-CoA => (R)-Methylmalonyl-CoA. (R)-Methylmalonyl-CoA <=> (S)-Methylmalonyl-CoA (R02765, EC 5.1.99.1). Catalysed by methylmalonyl-CoA/ethylmalonyl-CoA epimerase: NCTC10271_01396.
Step 3: (R)-Methylmalonyl-CoA <=> Succinyl-CoA (R00833, EC 5.4.99.2). Catalysed by methylmalonyl-CoA mutase: mutB (NCTC10271_02810), mutA (NCTC10271_02811); methylmalonyl-CoA mutase, N-terminal domain: scpA_1 (NCTC10271_01452); methylmalonyl-CoA mutase, C-terminal domain: scpA_2 (NCTC10271_01453).

[Further reactions]
Acetyl-CoA => Acetoacetyl-CoA. 2 Acetyl-CoA <=> CoA + Acetoacetyl-CoA (R00238, EC 2.3.1.16, 2.3.1.9). Catalysed by acetyl-CoA C-acetyltransferase: fadI (NCTC10271_04871), pcaF_1 (NCTC10271_00484), fadA_1 (NCTC10271_00497), NCTC10271_00530, fadA_2 (NCTC10271_00701), bktB (NCTC10271_00835), NCTC10271_00895, pcaF_3 (NCTC10271_01067), NCTC10271_01397, fadA_5 (NCTC10271_01567), NCTC10271_01583, NCTC10271_02520, paaJ (NCTC10271_03598), thlA_2 (NCTC10271_03610), NCTC10271_03584.
(2S)-Ethylmalonyl-CoA <=> (2R)-Ethylmalonyl-CoA (R09979, EC 5.1.99.1). Catalysed by methylmalonyl-CoA/ethylmalonyl-CoA epimerase: NCTC10271_01396.
2-Phosphoglycolate => Glycolate. 2-Phosphoglycolate + H2O <=> Glycolate + Orthophosphate (R01334, EC 3.1.3.18). Catalysed by phosphoglycolate phosphatase: NCTC10271_01914.
Glycolate + Oxygen <=> Glyoxylate + Hydrogen peroxide (R00475, EC 1.1.3.15). Catalysed by glycolate dehydrogenase FAD-linked subunit: NCTC10271_01273.
Hydrogen peroxide => Oxygen. 2 Hydrogen peroxide <=> Oxygen + 2 H2O (R00009, EC 1.11.1.6). Catalysed by catalase: katE_1 (NCTC10271_04074), katE_2 (NCTC10271_05094).
Glycine => L-Serine. 5,10-Methylenetetrahydrofolate + Glycine + H2O <=> Tetrahydrofolate + L-Serine (R00945, EC 2.1.2.1). Catalysed by glycine hydroxymethyltransferase: glyA (NCTC10271_01089).
Glycine => Ammonia. Glycine + Tetrahydrofolate + NAD+ <=> 5,10-Methylenetetrahydrofolate + Ammonia + CO2 + NADH + H+ (R01221, EC 1.4.1.27). Catalysed by glycine cleavage system P protein (glycine dehydrogenase): gcvP (NCTC10271_02553); dihydrolipoyl dehydrogenase: lpd (NCTC10271_04514); glycine cleavage system T protein (aminomethyltransferase): gcvT (NCTC10271_01980); glycine cleavage system H protein: gcvH (NCTC10271_02558).
Formate <=> CO2. Formate + NAD+ <=> H+ + CO2 + NADH (R00519, EC 1.17.1.9). Catalysed by formate dehydrogenase major subunit: fdoG (NCTC10271_04299); formate dehydrogenase iron-sulfur subunit: fdnH (NCTC10271_04298).
2-Oxoglutarate + Glyoxylate => 2-Hydroxy-3-oxoadipate. 2-Hydroxy-3-oxoadipate + CO2 <=> 2-Oxoglutarate + Glyoxylate (R00474, EC 2.2.1.5). Catalysed by multifunctional 2-oxoglutarate metabolism enzyme: kgd (NCTC10271_01260).
Glycolate => Glyoxylate. Glycolate + Acceptor <=> Glyoxylate + Reduced acceptor (R00476, EC 1.1.99.14). Catalysed by glycolate dehydrogenase FAD-linked subunit: NCTC10271_01273.
L-Glutamate => L-Glutamine. ATP + L-Glutamate + Ammonia <=> ADP + Orthophosphate + L-Glutamine (R00253, EC 6.3.1.2). Catalysed by glutamine synthetase: glnA_1 (NCTC10271_01962), glnA_2 (NCTC10271_01968), glnA_3 (NCTC10271_03234).
D-Glycerate => 2-Phospho-D-glycerate. D-Glycerate + ATP <=> 2-Phospho-D-glycerate + ADP (R08572, EC 2.7.1.165). Catalysed by glycerate 2-kinase: glxK (NCTC10271_03299).
Acetate => Acetyl-CoA. ATP + Acetate + CoA <=> AMP + Diphosphate + Acetyl-CoA (R00235, EC 6.2.1.1). Catalysed by acetyl-CoA synthetase: acs (NCTC10271_00372).
N-Formylderivatives => Formate. 10-Formyltetrahydrofolate + H2O <=> Formate + Tetrahydrofolate (R00944, EC 3.5.1.10). Catalysed by formyltetrahydrofolate deformylase: purU (NCTC10271_03615).
meso-Tartaric acid <=> 2-Hydroxy-3-oxosuccinate. meso-Tartaric acid + NAD+ <=> 2-Hydroxy-3-oxosuccinate + NADH + H+ (R02545, EC 1.1.1.93). Catalysed by tartrate dehydrogenase/decarboxylase / D-malate dehydrogenase: dmlA (NCTC10271_04214).
(R,R)-Tartaric acid <=> 2-Hydroxy-3-oxosuccinate. (R,R)-Tartaric acid + NAD+ <=> 2-Hydroxy-3-oxosuccinate + NADH + H+ (R06180, EC 1.1.1.93). Catalysed by tartrate dehydrogenase/decarboxylase / D-malate dehydrogenase: dmlA.

[Compounds on the reference map, across all species]
Oxygen; CO2; Ammonia; Pyruvate; Acetyl-CoA; L-Glutamate; 2-Oxoglutarate; Hydrogen peroxide; Acetate; Oxaloacetate; Glycine; Succinate; Glyoxylate; Formate; L-Glutamine; L-Serine; Succinyl-CoA; Propanoyl-CoA; Glycerone phosphate; Butanoyl-CoA; (S)-Malate; Citrate; Glycolate; Hydroxypyruvate; 3-Phospho-D-glycerate; Oxalate; D-Glycerate; Glycolaldehyde; Isocitrate; Oxalyl-CoA; Acetoacetyl-CoA; cis-Aconitate; meso-Tartaric acid; 2-Phospho-D-glycerate; (S)-Methylmalonyl-CoA; Formyl-CoA; Crotonoyl-CoA; Pentanoyl-CoA; (R,R)-Tartaric acid; Dihydroxyfumarate; 2-Phosphoglycolate; 4-Hydroxy-2-oxoglutarate; 2-Hydroxy-3-oxopropanoate; D-Ribulose 1,5-bisphosphate; (R)-Methylmalonyl-CoA; Ethylene glycol; Mesaconate; 3-Ethylmalate; 3-Oxalomalate; 3-Propylmalate; Formyl phosphate; 2-Hydroxy-3-oxoadipate; 2-Hydroxy-3-oxosuccinate; trans-2,3-Epoxysuccinate; (R)-3-Hydroxybutanoyl-CoA; L-threo-3-Methylaspartate; L-Malyl-CoA; L-erythro-3-Methylmalyl-CoA; 2-Methylfumaryl-CoA; N-Formylderivatives; (2S)-Ethylmalonyl-CoA; (2S)-Methylsuccinyl-CoA; (2R)-Ethylmalonyl-CoA; D-Ribulose 1-phosphate

The pathway described above: Glyoxylate and dicarboxylate metabolism - Mycolicibacterium flavescens
KEGG pathway mflv00630
Class: Metabolism > Carbohydrate metabolism

[Modules complete in this genome]
Glyoxylate cycle (M00012)
Propanoyl-CoA metabolism, propanoyl-CoA => succinyl-CoA (M00741)
Glycine cleavage system (M00621)

[Related pathways]
Glycolysis / Gluconeogenesis; Citrate cycle (TCA cycle); Pentose phosphate pathway; Ascorbate and aldarate metabolism; Fatty acid degradation; Purine metabolism; Alanine, aspartate and glutamate metabolism; Glycine, serine and threonine metabolism; Pyruvate metabolism; Carbon fixation by Calvin cycle; Vitamin B6 metabolism; Nitrogen metabolism
